# Protein biosynthesis > ribosome biogenesis > rRNA biosynthesis > ITS1 rRNA removal > pre-rRNA cleavage factor (SLX9)

Organism: Zostera marina
Source: MapMan bin assignment (PLAZA 5.0)

Genes assigned to this bin (1):
- Zosma03g17880

Identifier: 17.1.1.8.2
Parent bin: Protein biosynthesis > ribosome biogenesis > rRNA biosynthesis > ITS1 rRNA removal
